Organism: Panicum hallii
Source: MapMan bin assignment (PLAZA 5.0)

Genes assigned to this bin (1):
- Pahal.6G231600

MapMan bin: Cell cycle organisation > DNA replication > elongation > DNA polymerase epsilon complex > non-catalytic component Dpb2
Identifier: 13.2.3.3.2
Parent bin: Cell cycle organisation > DNA replication > elongation > DNA polymerase epsilon complex
